# Glycine, serine and threonine metabolism - Stackebrandtia nassauensis
KEGG pathway sna00260
Organism: Stackebrandtia nassauensis (Prokaryotes > Bacteria > Actinomycetota > Stackebrandtia)
Derived from the reference map by orthology, which does not show that the pathway is active here.
Class: Metabolism > Amino acid metabolism

Threonine biosynthesis, aspartate => homoserine => threonine (module M00018, complete in this genome)
1) L-Aspartate => 4-Phospho-L-aspartate. ATP + L-Aspartate <=> ADP + 4-Phospho-L-aspartate (R00480, EC 2.7.2.4). Catalysed by aspartate kinase: Snas_0493.
2) 4-Phospho-L-aspartate => L-Aspartate 4-semialdehyde. L-Aspartate 4-semialdehyde + Orthophosphate + NADP+ <=> 4-Phospho-L-aspartate + NADPH + H+ (R02291, EC 1.2.1.11). Catalysed by aspartate-semialdehyde dehydrogenase: Snas_0494.
3) L-Aspartate 4-semialdehyde <=> L-Homoserine. L-Homoserine + NAD+ <=> L-Aspartate 4-semialdehyde + NADH + H+ (R01773, EC 1.1.1.3). Catalysed by homoserine dehydrogenase: Snas_5546. Alternatively: L-Homoserine + NADP+ <=> L-Aspartate 4-semialdehyde + NADPH + H+ (R01775, EC 1.1.1.3). Catalysed by homoserine dehydrogenase: Snas_5546.
4) L-Homoserine => O-Phospho-L-homoserine. ATP + L-Homoserine <=> ADP + O-Phospho-L-homoserine (R01771, EC 2.7.1.39). Catalysed by homoserine kinase: Snas_1300.
5) O-Phospho-L-homoserine => L-Threonine. O-Phospho-L-homoserine + H2O <=> L-Threonine + Orthophosphate (R01466, EC 4.2.3.1). Catalysed by threonine synthase: Snas_5545, Snas_0445.

Ectoine biosynthesis, aspartate => ectoine (module M00033, complete in this genome)
1) L-Aspartate => 4-Phospho-L-aspartate. Reaction R00480 (Snas_0493), as in step 1 of module M00018.
2) 4-Phospho-L-aspartate => L-Aspartate 4-semialdehyde. Reaction R02291 (Snas_0494), as in step 2 of module M00018.
3) L-Aspartate 4-semialdehyde => L-2,4-Diaminobutanoate. L-Glutamate + L-Aspartate 4-semialdehyde <=> 2-Oxoglutarate + L-2,4-Diaminobutanoate (R06977, EC 2.6.1.76). Catalysed by diaminobutyrate-2-oxoglutarate transaminase: Snas_5812.
4) L-2,4-Diaminobutanoate => N(gamma)-Acetyldiaminobutyrate. L-2,4-Diaminobutanoate + Acetyl-CoA <=> N(gamma)-Acetyldiaminobutyrate + CoA (R06978, EC 2.3.1.178). Catalysed by L-2,4-diaminobutyric acid acetyltransferase: Snas_5811.
5) N(gamma)-Acetyldiaminobutyrate => Ectoine. N(gamma)-Acetyldiaminobutyrate <=> H2O + Ectoine (R06979, EC 4.2.1.108). Catalysed by L-ectoine synthase: Snas_5813.

Betaine biosynthesis, choline => betaine (module M00555, complete in this genome)
1) Choline => Betaine aldehyde. Choline + Acceptor <=> Betaine aldehyde + Reduced acceptor (R01025, EC 1.1.99.1). Catalysed by choline dehydrogenase: Snas_2397.
2) Betaine aldehyde => Betaine. Betaine aldehyde + NAD+ + H2O <=> Betaine + NADH + 2 H+ (R02565, EC 1.2.1.8). Catalysed by betaine-aldehyde dehydrogenase: Snas_2393. Alternatively: Betaine aldehyde + NADP+ + H2O <=> Betaine + NADPH + 2 H+ (R02566, EC 1.2.1.8). Catalysed by betaine-aldehyde dehydrogenase: Snas_2393.

Glycine cleavage system (module M00621, complete in this genome)
1) Glycine + Lipoylprotein <=> [Protein]-S8-aminomethyldihydrolipoyllysine + CO2 (R03425, EC 1.4.4.2). Catalysed by glycine cleavage system P protein (glycine dehydrogenase): Snas_3739; glycine cleavage system P protein (glycine dehydrogenase) subunit 1: Snas_2732; glycine cleavage system P protein (glycine dehydrogenase) subunit 2: Snas_2731.
2) [Protein]-S8-aminomethyldihydrolipoyllysine + Tetrahydrofolate <=> Dihydrolipoylprotein + 5,10-Methylenetetrahydrofolate + Ammonia (R04125, EC 2.1.2.10). Catalysed by glycine cleavage system T protein (aminomethyltransferase): Snas_4387, Snas_3617.
3) Dihydrolipoylprotein => Lipoylprotein. Dihydrolipoylprotein + NAD+ <=> Lipoylprotein + NADH + H+ (R03815, EC 1.8.1.4). Catalysed by dihydrolipoyl dehydrogenase: Snas_4199.
4) From the substrate of step 2: Glycine + Tetrahydrofolate => Ammonia + 5,10-Methylenetetrahydrofolate. Glycine + Tetrahydrofolate + NAD+ <=> 5,10-Methylenetetrahydrofolate + Ammonia + CO2 + NADH + H+ (R01221, EC 1.4.1.27). Catalysed by glycine cleavage system P protein (glycine dehydrogenase): Snas_3739; glycine cleavage system P protein (glycine dehydrogenase) subunit 1: Snas_2732; glycine cleavage system P protein (glycine dehydrogenase) subunit 2: Snas_2731; dihydrolipoyl dehydrogenase: Snas_4199; glycine cleavage system T protein (aminomethyltransferase): Snas_4387, Snas_3617; glycine cleavage system H protein: Snas_3743.

Serine biosynthesis, glycerate-3P => serine (module M00020, partly present)
1) 3-Phospho-D-glycerate <=> 3-Phosphonooxypyruvate. 3-Phospho-D-glycerate + NAD+ <=> 3-Phosphonooxypyruvate + NADH + H+ (R01513, EC 1.1.1.95). Catalysed by D-3-phosphoglycerate dehydrogenase / 2-oxoglutarate reductase: Snas_4069, Snas_4312.
2) 3-Phosphonooxypyruvate <=> O-Phospho-L-serine. O-Phospho-L-serine + 2-Oxoglutarate <=> 3-Phosphonooxypyruvate + L-Glutamate (R04173, EC 2.6.1.52). Catalysed by phosphoserine aminotransferase: Snas_0557.
3) O-Phospho-L-serine => L-Serine. Reaction R00582. No gene is listed for this step.

Further reactions
Glycine <=> L-Serine. 5,10-Methylenetetrahydrofolate + Glycine + H2O <=> Tetrahydrofolate + L-Serine (R00945, EC 2.1.2.1). Catalysed by glycine hydroxymethyltransferase: Snas_0231.
L-Serine => Pyruvate. L-Serine <=> Pyruvate + Ammonia (R00220, EC 4.3.1.17, 4.3.1.19). Catalysed by L-serine dehydratase: Snas_6183; threonine dehydratase: Snas_4798, Snas_3117, Snas_3516, Snas_0727.
L-Serine + L-Homocysteine => L-Cystathionine. L-Serine + L-Homocysteine <=> L-Cystathionine + H2O (R01290, EC 4.2.1.22). Catalysed by cystathionine beta-synthase: Snas_0943.
Ectoine => 5-Hydroxyectoine. Ectoine + 2-Oxoglutarate + Oxygen <=> 5-Hydroxyectoine + Succinate + CO2 (R08050, EC 1.14.11.55). Catalysed by ectoine hydroxylase: Snas_5814.
L-Threonine <=> Glycine. L-Threonine <=> Glycine + Acetaldehyde (R00751, EC 4.1.2.48). Catalysed by threonine aldolase: Snas_5037.
Glycine => Glyoxylate. Glycine + H2O + Oxygen <=> Glyoxylate + Ammonia + Hydrogen peroxide (R00366, EC 1.4.3.3). Catalysed by D-amino-acid oxidase: Snas_1168.
Sarcosine => Betaine. 2 S-Adenosyl-L-methionine + Sarcosine <=> 2 S-Adenosyl-L-homocysteine + Betaine (R10061, EC 2.1.1.157). Catalysed by glycine/sarcosine/dimethylglycine N-methyltransferase: Snas_2966.
Aminoacetone => Methylglyoxal. Aminoacetone + H2O + Oxygen <=> Methylglyoxal + Ammonia + Hydrogen peroxide (R02529, EC 1.4.3.4). Catalysed by monoamine oxidase: Snas_0821.
Glycine <=> L-Allothreonine. L-Allothreonine <=> Glycine + Acetaldehyde (R06171, EC 4.1.2.48). Catalysed by threonine aldolase: Snas_5037.
Glycine => N,N-Dimethylglycine. 2 S-Adenosyl-L-methionine + Glycine <=> 2 S-Adenosyl-L-homocysteine + N,N-Dimethylglycine (R10060, EC 2.1.1.156). Catalysed by glycine/sarcosine/dimethylglycine N-methyltransferase: Snas_2966.
L-Threonine => 2-Oxobutanoate. L-Threonine <=> 2-Oxobutanoate + Ammonia (R00996, EC 4.3.1.19). Catalysed by threonine dehydratase: Snas_4798, Snas_3117, Snas_3516, Snas_0727.
L-Serine => L-Cysteine. L-Serine + Hydrogen sulfide <=> L-Cysteine + H2O (R00891, EC 4.2.1.22). Catalysed by cystathionine beta-synthase: Snas_0943.
L-Serine => Phosphatidylserine. CDP-diacylglycerol + L-Serine <=> CMP + Phosphatidylserine (R01800, EC 2.7.8.8). Catalysed by CDP-diacylglycerol---serine O-phosphatidyltransferase: Snas_1098.
L-Serine => L-Tryptophan. L-Serine + Indoleglycerol phosphate <=> L-Tryptophan + D-Glyceraldehyde 3-phosphate + H2O (R02722, EC 4.2.1.20). Catalysed by tryptophan synthase alpha chain: Snas_2511; tryptophan synthase beta chain: Snas_2510.
D-Glycerate => 2-Phospho-D-glycerate. D-Glycerate + ATP <=> 2-Phospho-D-glycerate + ADP (R08572, EC 2.7.1.165). Catalysed by glycerate 2-kinase: Snas_4147, Snas_2549.
2-Phospho-D-glycerate <=> 3-Phospho-D-glycerate (R01518, EC 5.4.2.11). Catalysed by 2,3-bisphosphoglycerate-dependent phosphoglycerate mutase: Snas_0573.

Modules complete in this genome
Ectoine biosynthesis, aspartate => ectoine (M00033)
Threonine biosynthesis, aspartate => homoserine => threonine (M00018)
Betaine biosynthesis, choline => betaine (M00555)
Glycine cleavage system (M00621)
